Pathway: Integrated stress response (ISR) signaling pathway - Flavobacterium gilvum
KEGG pathway fgl04156
Organism: Flavobacterium gilvum (Prokaryotes > Bacteria > Bacteroidota > Flavobacterium)
Projected from a reference pathway through KEGG orthologs, so not all of it need apply to this organism.
Class: Cellular Processes > Cell growth and death

Genes:
- EM308_00290: molecular chaperone HtpG [K04079]
- EM308_02575: tRNA-Met [K14230]
- EM308_07485: tRNA-Met [K14230]
- EM308_07490: tRNA-Met [K14230]
- EM308_17690: tRNA-Met [K14230]
- EM308_15105: molecular chaperone DnaK [K04043]
- EM308_07180: chaperonin GroL [K04077; EC 5.6.1.7]
